# Lipoic acid metabolism - Allofrancisella inopinata
KEGG pathway aii00785
Organism: Allofrancisella inopinata (Prokaryotes > Bacteria > other Gammaproteobacteria > Allofrancisella)
Genes are placed on KEGG's reference pathway by orthology. The organism may not use every step.
Class: Metabolism > Metabolism of cofactors and vitamins

## Pyruvate oxidation, pyruvate => acetyl-CoA (module M00307, complete in this genome)
Step 1: Pyruvate + Thiamin diphosphate => 2-(alpha-Hydroxyethyl)thiamine diphosphate. Pyruvate + Thiamin diphosphate <=> 2-(alpha-Hydroxyethyl)thiamine diphosphate + CO2 (R00014, EC 1.2.4.1). Catalysed by pyruvate dehydrogenase E1 component: aceE (E4K63_06425).
Step 2: 2-(alpha-Hydroxyethyl)thiamine diphosphate + Enzyme N6-(lipoyl)lysine <=> [Dihydrolipoyllysine-residue acetyltransferase] S-acetyldihydrolipoyllysine + Thiamin diphosphate (R03270, EC 1.2.4.1). Catalysed by pyruvate dehydrogenase E1 component: aceE.
Step 3: [Dihydrolipoyllysine-residue acetyltransferase] S-acetyldihydrolipoyllysine => Acetyl-CoA + Enzyme N6-(dihydrolipoyl)lysine. Acetyl-CoA + Enzyme N6-(dihydrolipoyl)lysine <=> CoA + [Dihydrolipoyllysine-residue acetyltransferase] S-acetyldihydrolipoyllysine (R02569, EC 2.3.1.12). Catalysed by pyruvate dehydrogenase E2 component (dihydrolipoyllysine-residue acetyltransferase): aceF (E4K63_06420).
- Alternative to steps 1-3: Pyruvate => Acetyl-CoA. Pyruvate + CoA + NAD+ <=> Acetyl-CoA + CO2 + NADH + H+ (R00209, EC 1.2.1.104). Catalysed by pyruvate dehydrogenase E1 component: aceE; dihydrolipoyl dehydrogenase: lpdA (E4K63_06415); pyruvate dehydrogenase E2 component (dihydrolipoyllysine-residue acetyltransferase): aceF.
Step 4: Enzyme N6-(dihydrolipoyl)lysine <=> Enzyme N6-(lipoyl)lysine. Enzyme N6-(dihydrolipoyl)lysine + NAD+ <=> Enzyme N6-(lipoyl)lysine + NADH + H+ (R07618, EC 1.8.1.4). Catalysed by dihydrolipoyl dehydrogenase: lpdA.

## Lipoic acid biosynthesis, plants and bacteria, octanoyl-ACP => dihydrolipoyl-E2/H (module M00881, complete in this genome)
Step 1: Octanoyl-[acp] => [Lipoyl-carrier protein E2]-N6-octanoyl-L-lysine. Octanoyl-[acp] + Lipoyl-carrier protein E2 <=> [Lipoyl-carrier protein E2]-N6-octanoyl-L-lysine + Acyl-carrier protein (R12427, EC 2.3.1.181). Catalysed by lipoyl(octanoyl) transferase: lipB (E4K63_04535).
Step 2: [Lipoyl-carrier protein E2]-N6-octanoyl-L-lysine => Enzyme N6-(dihydrolipoyl)lysine. [Lipoyl-carrier protein E2]-N6-octanoyl-L-lysine + [Fe-S] cluster scaffold protein carrying a [4Fe-4S]2+ cluster + 2 S-Adenosyl-L-methionine + 2 Reduced [2Fe-2S] ferredoxin + 8 H+ <=> Enzyme N6-(dihydrolipoyl)lysine + [Fe-S] cluster scaffold protein + 2 Hydrogen sulfide + 4 Fe2+ + 2 L-Methionine + 2 5'-Deoxyadenosine + 2 Oxidized [2Fe-2S] ferredoxin (R12423, EC 2.8.1.8). Catalysed by lipoyl synthase: lipA (E4K63_03795).
Step 3: From the substrate of step 1: Octanoyl-[acp] => [Glycine cleavage system H]-N6-octanoyl-L-lysine. Octanoyl-[acp] + Glycine cleavage system H <=> [Glycine cleavage system H]-N6-octanoyl-L-lysine + Acyl-carrier protein (R12428, EC 2.3.1.181). Catalysed by lipoyl(octanoyl) transferase: lipB.
Step 4: [Glycine cleavage system H]-N6-octanoyl-L-lysine => Dihydrolipoylprotein. [Glycine cleavage system H]-N6-octanoyl-L-lysine + [Fe-S] cluster scaffold protein carrying a [4Fe-4S]2+ cluster + 2 S-Adenosyl-L-methionine + 2 Reduced [2Fe-2S] ferredoxin + 8 H+ <=> Dihydrolipoylprotein + [Fe-S] cluster scaffold protein + 2 Hydrogen sulfide + 4 Fe2+ + 2 L-Methionine + 2 5'-Deoxyadenosine + 2 Oxidized [2Fe-2S] ferredoxin (R12424, EC 2.8.1.8). Catalysed by lipoyl synthase: lipA.

## Glycine cleavage system (module M00621, complete in this genome)
Step 1: Glycine + Lipoylprotein <=> [Protein]-S8-aminomethyldihydrolipoyllysine + CO2 (R03425, EC 1.4.4.2). Catalysed by glycine cleavage system P protein (glycine dehydrogenase) subunit 1: E4K63_03305; glycine cleavage system P protein (glycine dehydrogenase) subunit 2: E4K63_03310.
Step 2: [Protein]-S8-aminomethyldihydrolipoyllysine + Tetrahydrofolate <=> Dihydrolipoylprotein + 5,10-Methylenetetrahydrofolate + Ammonia (R04125, EC 2.1.2.10). Catalysed by glycine cleavage system T protein (aminomethyltransferase): gcvT (E4K63_03295).
Step 3: Dihydrolipoylprotein <=> Lipoylprotein. Dihydrolipoylprotein + NAD+ <=> Lipoylprotein + NADH + H+ (R03815, EC 1.8.1.4). Catalysed by dihydrolipoyl dehydrogenase: lpdA.
Step 4: From the substrate of step 2: Glycine + Tetrahydrofolate => Ammonia + 5,10-Methylenetetrahydrofolate. Glycine + Tetrahydrofolate + NAD+ <=> 5,10-Methylenetetrahydrofolate + Ammonia + CO2 + NADH + H+ (R01221, EC 1.4.1.27). Catalysed by glycine cleavage system P protein (glycine dehydrogenase) subunit 1: E4K63_03305; glycine cleavage system P protein (glycine dehydrogenase) subunit 2: E4K63_03310; dihydrolipoyl dehydrogenase: lpdA; glycine cleavage system T protein (aminomethyltransferase): gcvT; glycine cleavage system H protein: gcvH (E4K63_03190), gcvH (E4K63_03300).

## Further reactions
- 2-Oxoglutarate + Thiamin diphosphate => 3-Carboxy-1-hydroxypropyl-ThPP. 2-Oxoglutarate + Thiamin diphosphate <=> 3-Carboxy-1-hydroxypropyl-ThPP + CO2 (R00621, EC 1.2.4.2). Catalysed by 2-oxoglutarate dehydrogenase E1 component: E4K63_07825.
- 3-Carboxy-1-hydroxypropyl-ThPP + Enzyme N6-(lipoyl)lysine <=> [Dihydrolipoyllysine-residue succinyltransferase] S-succinyldihydrolipoyllysine + Thiamin diphosphate (R03316, EC 1.2.4.2). Catalysed by 2-oxoglutarate dehydrogenase E1 component: E4K63_07825.
- [Dihydrolipoyllysine-residue succinyltransferase] S-glutaryldihydrolipoyllysine => Enzyme N6-(dihydrolipoyl)lysine + Glutaryl-CoA. Glutaryl-CoA + Enzyme N6-(dihydrolipoyl)lysine <=> CoA + [Dihydrolipoyllysine-residue succinyltransferase] S-glutaryldihydrolipoyllysine (R02571, EC 2.3.1.61). Catalysed by 2-oxoglutarate dehydrogenase E2 component (dihydrolipoamide succinyltransferase): odhB (E4K63_07820).
- [Dihydrolipoyllysine-residue succinyltransferase] S-succinyldihydrolipoyllysine => Succinyl-CoA + Enzyme N6-(dihydrolipoyl)lysine. Succinyl-CoA + Enzyme N6-(dihydrolipoyl)lysine <=> CoA + [Dihydrolipoyllysine-residue succinyltransferase] S-succinyldihydrolipoyllysine (R02570, EC 2.3.1.61). Catalysed by 2-oxoglutarate dehydrogenase E2 component (dihydrolipoamide succinyltransferase): odhB.
- (R)-Lipoate => Lipoyl-AMP. ATP + (R)-Lipoate <=> Diphosphate + Lipoyl-AMP (R07770, EC 6.3.1.20). Catalysed by lipoate---protein ligase: E4K63_05040.
- Octanoic acid => [Lipoyl-carrier protein E2]-N6-octanoyl-L-lysine. ATP + Octanoic acid + Lipoyl-carrier protein E2 <=> [Lipoyl-carrier protein E2]-N6-octanoyl-L-lysine + AMP + Diphosphate (R12429, EC 6.3.1.20). Catalysed by lipoate---protein ligase: E4K63_05040.
- (R)-Lipoate => Lipoylprotein. ATP + (R)-Lipoate + Glycine cleavage system H <=> Lipoylprotein + AMP + Diphosphate (R12433, EC 6.3.1.20). Catalysed by lipoate---protein ligase: E4K63_05040.
- Dihydrolipoate => Dihydrolipoyl-AMP. ATP + Dihydrolipoate <=> Dihydrolipoyl-AMP + Diphosphate (R12434). Catalysed by lipoate---protein ligase: E4K63_05040.
- (R)-Lipoate => Enzyme N6-(lipoyl)lysine. ATP + (R)-Lipoate + Lipoyl-carrier protein E2 <=> Enzyme N6-(lipoyl)lysine + AMP + Diphosphate (R12449, EC 6.3.1.20). Catalysed by lipoate---protein ligase: E4K63_05040.

## Modules complete in this genome
- Glycine cleavage system (M00621)
- Pyruvate oxidation, pyruvate => acetyl-CoA (M00307)
- Lipoic acid biosynthesis, plants and bacteria, octanoyl-ACP => dihydrolipoyl-E2/H (M00881)
